A KEGG organism pathway
Organism: Finegoldia magna (Prokaryotes > Bacteria > other Bacillota > Finegoldia)
The steps and any description are KEGG's general ones. This genome's genes are matched to them by orthology.

[Reactions]
- Pyruvate => Acetyl-CoA. Acetyl-CoA + Formate <=> CoA + Pyruvate (R00212, EC 2.3.1.54). Catalysed by formate C-acetyltransferase: FMG_1495.
- Pyruvate => Acetyl-CoA. 2 Reduced ferredoxin + Acetyl-CoA + CO2 + 2 H+ <=> 2 Oxidized ferredoxin + Pyruvate + CoA (R01196, EC 1.2.7.1). Catalysed by pyruvate ferredoxin oxidoreductase alpha subunit: FMG_0217; pyruvate ferredoxin oxidoreductase beta subunit: FMG_0216; pyruvate ferredoxin oxidoreductase gamma subunit: FMG_0218; pyruvate-ferredoxin/flavodoxin oxidoreductase: FMG_0385.

This pathway is Butanoate metabolism - Finegoldia magna.
KEGG pathway fma00650
Class: Metabolism > Carbohydrate metabolism
